AGORA2 Coprobacter fastidiosus NSB1: Lipopolysaccharide biosynthesis
Organism: Coprobacter fastidiosus NSB1
30 reactions and 12 genes.

1. 3-deoxy-D-manno-octulosonic-acid 8-phosphate synthease, reversible, EC 2.5.1.55
   D-Arabinose 5-phosphate + H2O + Phosphoenolpyruvate <-> 3-Deoxy-D-manno-octulosonate 8-phosphate + phosphate  (cytosol)
   Genes: NSB1T_RS21355

2. 3-deoxy-manno-octulosonate-8-phosphatase, EC 3.1.3.45
   H2O + 3-Deoxy-D-manno-octulosonate 8-phosphate -> 3-Deoxy-D-manno-2-octulosonate + phosphate  (cytosol)
   Genes: NSB1T_RS15345

3. 3-deoxy-manno-octulosonate cytidylyltransferase, EC 2.7.7.38
   CTP + 3-Deoxy-D-manno-2-octulosonate -> CMP-3-deoxy-D-manno-octulosonate + Diphosphate  (cytosol)
   Genes: NSB1T_RS27240

4. 3-deoxy-D-manno-octulosonic acid transferase, EC 2.4.99.13
   CMP-3-deoxy-D-manno-octulosonate + KDO-lipid IV(A) <-> CMP + H+ + KDO(2)-lipid IV(A)  (cytosol)
   Genes: NSB1T_RS28255

5. Endotoxin Synthesis (lauroyl transferase), EC 2.3.1.-
   Dodecanoyl-ACP (n-C12:0ACP) + KDO(2)-lipid IV(A) -> acyl carrier protein + KDO(2)-lipid IV(A) with laurate  (cytosol)
   Genes: NSB1T_RS19660

6. Endotoxin Synthesis (myristoyl transferase), EC 2.3.1.-
   KDO(2)-lipid IV(A) with laurate + Myristoyl-ACP (n-C14:0ACP) -> acyl carrier protein + KDO(2)-lipid (A)  (cytosol)

7. heptosyltransferase I (LPS core synthesis), EC 2.4.1.-
   ADP-L-glycero-D-manno-heptose + KDO(2)-lipid (A) -> ADP + H+ + heptosyl-kdo2-lipidA  (cytosol)

8. heptosyltransferase II (LPS core synthesis), EC 2.4.1.-
   ADP-L-glycero-D-manno-heptose + heptosyl-kdo2-lipidA -> ADP + H+ + heptosyl-heptosyl-kdo2-lipidA  (cytosol)

9. LPS heptose kinase I (LPS core synthesis), EC 2.7.1.166
   ATP + heptosyl-heptosyl-kdo2-lipidA -> ADP + H+ + phospho-heptosyl-heptosyl-kdo2-lipidA  (cytosol)

10. heptosyltransferase III (LPS core synthesis), EC 2.4.1.-
   ADP-L-glycero-D-manno-heptose + phospho-heptosyl-heptosyl-kdo2-lipidA -> ADP + H+ + heptosyl-phospho-heptosyl-heptosyl-kdo2-lipidA  (cytosol)

11. LPS heptose kinase II (LPS core synthesis), EC 2.7.1.167
   ATP + heptosyl-phospho-heptosyl-heptosyl-kdo2-lipidA -> ADP + H+ + phospho-heptosyl-phospho-heptosyl-heptosyl-kdo2-lipidA  (cytosol)

12. 3-deoxy-D-manno-octulosonic acid transferase III (LPS core biosynthesis), EC 2.4.99.12
   CMP-3-deoxy-D-manno-octulosonate + phospho-heptosyl-phospho-heptosyl-heptosyl-kdo2-lipidA -> CMP + H+ + kdo-phospho-heptosyl-phospho-heptosyl-heptosyl-kdo2-lipidA  (cytosol)

13. rhamnosyltransferase I (LPS core biosynthesis), EC 2.4.1.-
   dTDP-L-rhamnose + kdo-phospho-heptosyl-phospho-heptosyl-heptosyl-kdo2-lipidA -> dTDP + H+ + inner core oligosaccharide lipid A (E coli)  (cytosol)

14. glucosyltransferase I (LPS core synthesis), EC 2.4.1.-
   inner core oligosaccharide lipid A (E coli) + UDPglucose -> glucosyl-inner core oligosaccharide lipid A + H+ + UDP  (cytosol)

15. galactosyltransferase I (LPS core synthesis), EC 2.4.1.-
   glucosyl-inner core oligosaccharide lipid A + UDPglucose -> galactosyl-glucosyl-inner core oligosaccharide lipid A + H+ + UDP  (cytosol)

16. glucosyltransferase II (LPS core synthesis), EC 2.4.1.-
   galactosyl-glucosyl-inner core oligosaccharide lipid A + UDPglucose -> glucosyl-galactosyl-glucosyl-inner core oligosaccharide lipid A + H+ + UDP  (cytosol)

17. glucosyltransferase III (LPS core synthesis), EC 2.4.1.-
   glucosyl-galactosyl-glucosyl-inner core oligosaccharide lipid A + UDPglucose -> glucosyl-glucosyl-galactosyl-glucosyl-inner core oligosaccharide lipid A + H+ + UDP  (cytosol)

18. heptosyltransferase IV (LPS core synthesis), EC 2.4.1.56
   ADP-L-glycero-D-manno-heptose + glucosyl-glucosyl-galactosyl-glucosyl-inner core oligosaccharide lipid A -> ADP + core oligosaccharide lipid A + H+  (cytosol)

19. 3-deoxy-D-manno-octulosonic acid transferase, EC 2.4.99.12
   CMP-3-deoxy-D-manno-octulosonate + 2,3,23-Tetrakis(beta-hydroxymyristoyl)-D-glucosaminyl-1,6-beta-D-glucosamine 1,4-bisphosphate -> CMP + H+ + KDO-lipid IV(A)  (cytosol)
   Genes: NSB1T_RS28255

20. sedoheptulose 7-phosphate isomerase (reversible), EC 5.3.1.-
   Sedoheptulose 7-phosphate <-> D-Glycero-D-manno-heptose 7-phosphate  (cytosol)

21. D-glycero-D-manno-heptose 7-phosphate kinase, EC 2.7.1.167, 2.7.7.70
   ATP + D-Glycero-D-manno-heptose 7-phosphate -> ADP + D-Glycero-D-manno-heptose 1,7-bisphosphate + H+  (cytosol)

22. D-glycero-D-manno-heptose 1,7-bisphosphate phosphatase, EC 3.1.3.82, 3.1.3.83
   D-Glycero-D-manno-heptose 1,7-bisphosphate + H2O -> D-Glycero-D-manno-heptose 1-phosphate + phosphate  (cytosol)

23. D-glycero-D-manno-hepose 1-phosphate adenyltransferase, EC 2.7.1.167, 2.7.7.70
   ATP + D-Glycero-D-manno-heptose 1-phosphate + H+ -> ADP-D-glycero-D-manno-heptose + Diphosphate  (cytosol)

24. ADP-D-glycero-D-manno-heptose epimerase, EC 5.1.3.20
   ADP-D-glycero-D-manno-heptose -> ADP-L-glycero-D-manno-heptose  (cytosol)

25. dTDP-4-dehydrorhamnose reductase, reversible, EC 1.1.1.133
   dTDP-4-dehydro-6-deoxy-L-mannose(2-) + H+ + NADPH <-> dTDP-L-rhamnose + NADP+  (cytosol)
   Genes: NSB1T_RS26400 or NSB1T_RS16385

26. UDP-3-O-acetylglucosamine deacetylase, EC 3.5.1.108
   H2O + UDP-3-O-(3-hydroxytetradecanoyl)-N-acetylglucosamine -> Acetate + UDP-3-O-(3-hydroxytetradecanoyl)-D-glucosamine  (cytosol)

27. UDP-3-O-(3-hydroxymyristoyl)glucosamine acyltransferase, EC 2.3.1.191
   (R)-3-Hydroxytetradecanoyl-[acyl-carrier protein] + UDP-3-O-(3-hydroxytetradecanoyl)-D-glucosamine -> acyl carrier protein + H+ + UDP-2,3-bis(3-hydroxytetradecanoyl)glucosamine  (cytosol)
   Genes: NSB1T_RS16495

28. Lipid A disaccaride synthase, EC 2.4.1.182
   2,3-Bis(3-hydroxytetradecanoyl)-beta-D-glucosaminyl 1-phosphate + UDP-2,3-bis(3-hydroxytetradecanoyl)glucosamine -> H+ + Lipid A Disaccharide + UDP  (cytosol)
   Genes: NSB1T_RS20625 or NSB1T_RS15410

29. Tetraacyldisaccharide 4kinase, EC 2.7.1.130
   ATP + Lipid A Disaccharide -> ADP + H+ + 2,3,23-Tetrakis(beta-hydroxymyristoyl)-D-glucosaminyl-1,6-beta-D-glucosamine 1,4-bisphosphate  (cytosol)
   Genes: NSB1T_RS23315

30. UDP-sugar hydrolase, EC 3.6.1.45
   H2O + UDP-2,3-bis(3-hydroxytetradecanoyl)glucosamine -> 2 H+ + 2,3-Bis(3-hydroxytetradecanoyl)-beta-D-glucosaminyl 1-phosphate + UMP  (cytosol)
   Genes: NSB1T_RS28175